Path2Models BMID000000141402: D-Arginine and D-ornithine metabolism
Organism: Burkholderia sp. (strain 383)
3 reactions and 1 gene.
The model assigns no subsystems; reactions are grouped by the KEGG pathway of their KEGG reaction, so a group may be only a fragment of its pathway. Arrows are two-way because the pipeline did not curate directions.

- D-argininium(1+) + a 2-oxocarboxylate <-> 5-guanidino-2-oxopentanoate + a D-amino acid in the intracellular. D-Arginine:2-oxoglutarate aminotransferase (EC 2.6.1.21), encoded by Bcep18194_A6235.
- D-ornithinium(1+) + a 2-oxocarboxylate <-> 5-amino-2-oxopentanoic acid zwitterion + a D-amino acid in the intracellular. D-Ornithine:2-oxoglutarate aminotransferase (EC 2.6.1.21), encoded by Bcep18194_A6235.
- NH4(+) + 5-amino-2-oxopentanoic acid zwitterion + hydrogen peroxide <-> D-ornithinium(1+) + H2O + dioxygen in the intracellular. D-Ornithine:oxygen oxidoreductase (deaminating) (EC 1.4.3.3), encoded by Bcep18194_A6235.